Lipid IV(A) biosynthesis in Capillibacterium thermochitinicola

Class: Glycolipid biosynthesis. Proteins placed by automatic annotation (unreviewed entries).

Sub-pathway: lipid IV(A) from (3R)-3-hydroxytetradecanoyl-[acyl-carrier-protein] and UDP-N-acetyl-alpha-D-glucosamine
Step 1 of 6: acyl-[acyl-carrier-protein]--UDP-N-acetylglucosamine O-acyltransferase (EC 2.3.1.129). Genes: lpxA (G5B42_04915, A0A8J6HWZ8), lpxA (G5B42_09030, A0A8J6I1R9)
  a (3R)-hydroxyacyl-[ACP] + UDP-N-acetyl-alpha-D-glucosamine = a UDP-3-O-[(3R)-3-hydroxyacyl]-N-acetyl-alpha-D-glucosamine + holo-[ACP] [RHEA:67812]
Step 2 of 6: UDP-3-O-acyl-N-acetylglucosamine deacetylase (EC 3.5.1.108). Genes: lpxC (G5B42_04925, A0A8J6I1W6)
  a UDP-3-O-[(3R)-3-hydroxyacyl]-N-acetyl-alpha-D-glucosamine + H2O = a UDP-3-O-[(3R)-3-hydroxyacyl]-alpha-D-glucosamine + acetate [RHEA:67816]
